Organism: Thermovirga lienii DSM 17291. Proteins placed by automatic annotation (unreviewed entries).

Sub-pathway: D-glycero-alpha-D-manno-heptose 7-phosphate and D-glycero-beta-D-manno-heptose 7-phosphate from sedoheptulose 7-phosphate
Step 1 of 1: D-sedoheptulose-7-phosphate isomerase (EC 5.3.1.28). Genes: gmhA (Tlie_1238, G7V5Q9)
  2 D-sedoheptulose 7-phosphate = D-glycero-alpha-D-manno-heptose 7-phosphate + D-glycero-beta-D-manno-heptose 7-phosphate [RHEA:27489]

Pathway: D-glycero-D-manno-heptose 7-phosphate biosynthesis (carbohydrate biosynthesis) in Thermovirga lienii DSM 17291.
